Organism: Mus musculus (translated from human by orthology)
Evidence: text mining, prediction, high-throughput screens or automatic expansion of pathway diagrams; not curated as such by hand

Text-mined or predicted regulation:
- Transcription factors without a cited paper, each regulates transcription of [this gene product]: Foxa1, Gata3 [PAZAR, DoRothEA confidence D]

Target: Or4k5
Identifier: Q8VET4